Alpha-ribazole biosynthesis in Actinoplanes lutulentus

Class: Nucleoside biosynthesis. Proteins placed by automatic annotation (unreviewed entries).

Sub-pathway: alpha-ribazole from 5,6-dimethylbenzimidazole
Step 1 of 2: nicotinate-nucleotide--dimethylbenzimidazole phosphoribosyltransferase (EC 2.4.2.21). Genes: cobT (B0I29_10350, A0A327ZFE8)
  5,6-dimethylbenzimidazole + nicotinate beta-D-ribonucleotide = alpha-ribazole 5'-phosphate + nicotinate + H(+) [RHEA:11196]
